Path2Models BMID000000142606: D-Glutamine and D-glutamate metabolism
Organism: Candidatus Nitrosopumilus sp. AR2
4 reactions and 4 genes.
The model assigns no subsystems; reactions are grouped by the KEGG pathway of their KEGG reaction, so a group may be only a fragment of its pathway. Arrows are two-way because the pipeline did not curate directions.

- H2O + L-glutamine zwitterion ⇌ NH4(+) + L-glutamate in the intracellular. L-Glutamine amidohydrolase (EC 1.4.1.13, 1.4.7.1, 3.5.1.2, 3.5.1.38, 4.3.3.6, 6.3.5.4, 6.3.5.5), encoded by glnA [NSED_09490] or glnA [NSED_09585].
- L-glutamate ⇌ D-glutamate in the intracellular. glutamate racemase (EC 5.1.1.3), encoded by NSED_RS09955 [NSED_09930].
- H2O + NAD(+) + L-glutamate ⇌ H(+) + NADH(2-) + NH4(+) + 2-oxoglutarate in the intracellular. L-glutamate:NAD+ oxidoreductase (deaminating) (EC 1.4.1.2, 1.4.1.3, 1.4.1.4), encoded by NSED_RS02825 [NSED_02765] or NSED_RS04885 [NSED_04830].
- H2O + NADP(+) + L-glutamate ⇌ H(+) + NH4(+) + 2-oxoglutarate + NADPH in the intracellular. L-Glutamate:NADP+ oxidoreductase (deaminating) (EC 1.4.1.13, 1.4.1.2, 1.4.1.3, 1.4.1.4), encoded by NSED_RS02825 [NSED_02765] or NSED_RS04885 [NSED_04830].